S-adenosyl-L-methionine biosynthesis in Roseivivax isoporae LMG 25204

Class: Amino-acid biosynthesis. Proteins placed by automatic annotation (unreviewed entries).

Sub-pathway: S-adenosyl-L-methionine from L-methionine
Step 1 of 1: methionine adenosyltransferase (EC 2.5.1.6). Genes: metK (RISW2_06715, X7F6F3)
  L-methionine + ATP + H2O = S-adenosyl-L-methionine + phosphate + diphosphate [RHEA:21080]
